# Citrate cycle (TCA cycle) - Macaca nemestrina (pig-tailed macaque)
KEGG pathway mni00020
Organism: Macaca nemestrina (pig-tailed macaque) (Eukaryotes > Animals > Mammals > Primates)
Projected from a reference pathway through KEGG orthologs, so not all of it need apply to this organism.
Class: Metabolism > Carbohydrate metabolism

The citrate cycle (TCA cycle, Krebs cycle) is an important aerobic pathway for the final steps of the oxidation of carbohydrates and fatty acids. The cycle starts with acetyl-CoA, the activated form of acetate, derived from glycolysis and pyruvate oxidation for carbohydrates and from beta oxidation of fatty acids. The two-carbon acetyl group in acetyl-CoA is transferred to the four-carbon compound of oxaloacetate to form the six-carbon compound of citrate. In a series of reactions two carbons in citrate are oxidized to CO2 and the reaction pathway supplies NADH for use in the oxidative phosphorylation and other metabolic processes. The pathway also supplies important precursor metabolites including 2-oxoglutarate. At the end of the cycle the remaining four-carbon part is transformed back to oxaloacetate. According to the genome sequence data, many organisms seem to lack genes for the full cycle, but contain genes for specific segments.

## Citrate cycle (TCA cycle, Krebs cycle) (module M00009, complete in this genome)
Step 1: Acetyl-CoA + Oxaloacetate <=> Citrate. Citrate + CoA <=> Acetyl-CoA + H2O + Oxaloacetate (R00351, EC 2.3.3.1). Catalysed by citrate synthase: CS (105474148).
Step 2: Citrate <=> Isocitrate. Citrate <=> cis-Aconitate + H2O (R01325, EC 4.2.1.3). Catalysed by aconitate hydratase: ACO2 (105464375), ACO1 (105485636). Then: Isocitrate <=> cis-Aconitate + H2O (R01900, EC 4.2.1.3). Catalysed by aconitate hydratase: ACO2, ACO1. Alternatively: Citrate <=> Isocitrate (R01324, EC 4.2.1.3). Catalysed by aconitate hydratase: ACO2, ACO1.
Step 3: Isocitrate => 2-Oxoglutarate. Isocitrate + NADP+ <=> Oxalosuccinate + NADPH + H+ (R01899, EC 1.1.1.42). Catalysed by isocitrate dehydrogenase: 105487431, IDH2 (105488313), IDH1 (105467989). Then: Oxalosuccinate <=> 2-Oxoglutarate + CO2 (R00268, EC 1.1.1.42). Catalysed by isocitrate dehydrogenase: 105487431, IDH2, IDH1. Alternatively: Isocitrate + NADP+ <=> 2-Oxoglutarate + CO2 + NADPH + H+ (R00267, EC 1.1.1.42). Catalysed by isocitrate dehydrogenase: 105487431, IDH2, IDH1. Alternatively: Isocitrate + NAD+ <=> 2-Oxoglutarate + CO2 + NADH + H+ (R00709, EC 1.1.1.41). Catalysed by isocitrate dehydrogenase (NAD+): IDH3G (105467323), IDH3B (105481619), IDH3A (105493148).
Step 4: 2-Oxoglutarate + Enzyme N6-(lipoyl)lysine => [Dihydrolipoyllysine-residue succinyltransferase] S-succinyldihydrolipoyllysine. 2-Oxoglutarate + Thiamin diphosphate <=> 3-Carboxy-1-hydroxypropyl-ThPP + CO2 (R00621, EC 1.2.4.2). Catalysed by 2-oxoglutarate dehydrogenase E1 component: OGDHL (105486639), OGDH (105494244). Then: 3-Carboxy-1-hydroxypropyl-ThPP + Enzyme N6-(lipoyl)lysine <=> [Dihydrolipoyllysine-residue succinyltransferase] S-succinyldihydrolipoyllysine + Thiamin diphosphate (R03316, EC 1.2.4.2). Catalysed by 2-oxoglutarate dehydrogenase E1 component: OGDHL, OGDH. Alternatively: 2-Oxoglutarate + Enzyme N6-(lipoyl)lysine <=> [Dihydrolipoyllysine-residue succinyltransferase] S-succinyldihydrolipoyllysine + CO2 (R01700, EC 1.2.4.2). Catalysed by 2-oxoglutarate dehydrogenase E1 component: OGDHL, OGDH.
Step 5: [Dihydrolipoyllysine-residue succinyltransferase] S-succinyldihydrolipoyllysine <=> Succinyl-CoA + Enzyme N6-(dihydrolipoyl)lysine. Succinyl-CoA + Enzyme N6-(dihydrolipoyl)lysine <=> CoA + [Dihydrolipoyllysine-residue succinyltransferase] S-succinyldihydrolipoyllysine (R02570, EC 2.3.1.61). Catalysed by 2-oxoglutarate dehydrogenase E2 component (dihydrolipoamide succinyltransferase): DLST (105495816).
Step 6: Enzyme N6-(dihydrolipoyl)lysine <=> Enzyme N6-(lipoyl)lysine. Enzyme N6-(dihydrolipoyl)lysine + NAD+ <=> Enzyme N6-(lipoyl)lysine + NADH + H+ (R07618, EC 1.8.1.4). Catalysed by dihydrolipoyl dehydrogenase: DLD (105475299).
Step 7: Succinyl-CoA <=> Succinate. GTP + Succinate + CoA <=> GDP + Orthophosphate + Succinyl-CoA (R00432, EC 6.2.1.4). Catalysed by succinyl-CoA synthetase alpha subunit: SUCLG1 (105465363); succinyl-CoA synthetase beta subunit: SUCLA2 (105490684), SUCLG2 (105483755). Alternatively: ITP + Succinate + CoA <=> IDP + Orthophosphate + Succinyl-CoA (R00727, EC 6.2.1.4). Catalysed by succinyl-CoA synthetase alpha subunit: SUCLG1; succinyl-CoA synthetase beta subunit: SUCLA2, SUCLG2.
Step 8: Succinate <=> Fumarate. Quinone + Succinate <=> Hydroquinone + Fumarate (R02164, EC 1.3.5.1). Catalysed by succinate dehydrogenase (ubiquinone) flavoprotein subunit: SDHA (105468985); succinate dehydrogenase (ubiquinone) iron-sulfur subunit: SDHB (105483145); succinate dehydrogenase (ubiquinone) cytochrome b560 subunit: SDHC (105498215), 105480281, 105493055; succinate dehydrogenase (ubiquinone) membrane anchor subunit: SDHD (105493610).
Step 9: Fumarate <=> (S)-Malate. (S)-Malate <=> Fumarate + H2O (R01082, EC 4.2.1.2). Catalysed by fumarate hydratase, class II: FH (105474650).
Step 10: (S)-Malate <=> Oxaloacetate. (S)-Malate + NAD+ <=> Oxaloacetate + NADH + H+ (R00342, EC 1.1.1.37). Catalysed by malate dehydrogenase: MDH1 (105465129); malate dehydrogenase: MDH2 (105496745).

## Pyruvate oxidation, pyruvate => acetyl-CoA (module M00307, complete in this genome)
Step 1: Pyruvate + Thiamin diphosphate => 2-(alpha-Hydroxyethyl)thiamine diphosphate. Pyruvate + Thiamin diphosphate <=> 2-(alpha-Hydroxyethyl)thiamine diphosphate + CO2 (R00014, EC 1.2.4.1). Catalysed by pyruvate dehydrogenase E1 component subunit alpha: PDHA2 (105464213), PDHA1 (105478195); pyruvate dehydrogenase E1 component subunit beta: PDHB (105482923).
Step 2: 2-(alpha-Hydroxyethyl)thiamine diphosphate + Enzyme N6-(lipoyl)lysine <=> [Dihydrolipoyllysine-residue acetyltransferase] S-acetyldihydrolipoyllysine + Thiamin diphosphate (R03270, EC 1.2.4.1). Catalysed by pyruvate dehydrogenase E1 component subunit alpha: PDHA2, PDHA1; pyruvate dehydrogenase E1 component subunit beta: PDHB.
Step 3: [Dihydrolipoyllysine-residue acetyltransferase] S-acetyldihydrolipoyllysine <=> Acetyl-CoA + Enzyme N6-(dihydrolipoyl)lysine. Acetyl-CoA + Enzyme N6-(dihydrolipoyl)lysine <=> CoA + [Dihydrolipoyllysine-residue acetyltransferase] S-acetyldihydrolipoyllysine (R02569, EC 2.3.1.12). Catalysed by pyruvate dehydrogenase E2 component (dihydrolipoyllysine-residue acetyltransferase): DLAT (105493615).
Alternative to steps 1-3: Pyruvate => Acetyl-CoA. Pyruvate + CoA + NAD+ <=> Acetyl-CoA + CO2 + NADH + H+ (R00209, EC 1.2.1.104). Catalysed by pyruvate dehydrogenase E1 component subunit alpha: PDHA2, PDHA1; pyruvate dehydrogenase E1 component subunit beta: PDHB; dihydrolipoyl dehydrogenase: DLD; pyruvate dehydrogenase E2 component (dihydrolipoyllysine-residue acetyltransferase): DLAT.
Step 4: Enzyme N6-(dihydrolipoyl)lysine <=> Enzyme N6-(lipoyl)lysine. Reaction R07618 (DLD), as in step 6 of module M00009.

## Further reactions
Acetyl-CoA + Oxaloacetate <=> Citrate. ATP + Citrate + CoA <=> ADP + Orthophosphate + Acetyl-CoA + Oxaloacetate (R00352, EC 2.3.3.8). Catalysed by ATP citrate (pro-S)-lyase: ACLY (105472140).
Oxaloacetate => Phosphoenolpyruvate. GTP + Oxaloacetate <=> GDP + Phosphoenolpyruvate + CO2 (R00431, EC 4.1.1.32). Catalysed by phosphoenolpyruvate carboxykinase (GTP): PCK2 (105477850), PCK1 (105470606).
Oxaloacetate => Phosphoenolpyruvate. ITP + Oxaloacetate <=> IDP + Phosphoenolpyruvate + CO2 (R00726, EC 4.1.1.32). Catalysed by phosphoenolpyruvate carboxykinase (GTP): PCK2, PCK1.
Pyruvate => Oxaloacetate. ATP + Pyruvate + HCO3- <=> ADP + Orthophosphate + Oxaloacetate (R00344, EC 6.4.1.1). Catalysed by pyruvate carboxylase: PC (105469659).

## Compounds on the reference map, across all species
Pyruvate; Acetyl-CoA; 2-Oxoglutarate; Oxaloacetate; Succinate; Thiamin diphosphate; Phosphoenolpyruvate; Succinyl-CoA; Fumarate; (S)-Malate; Citrate; Isocitrate; cis-Aconitate; 2-(alpha-Hydroxyethyl)thiamine diphosphate; Oxalosuccinate; 3-Carboxy-1-hydroxypropyl-ThPP; Enzyme N6-(lipoyl)lysine; Enzyme N6-(dihydrolipoyl)lysine; [Dihydrolipoyllysine-residue succinyltransferase] S-succinyldihydrolipoyllysine; [Dihydrolipoyllysine-residue acetyltransferase] S-acetyldihydrolipoyllysine

## Modules complete in this genome
Citrate cycle, first carbon oxidation, oxaloacetate => 2-oxoglutarate (M00010)
Citrate cycle, second carbon oxidation, 2-oxoglutarate => oxaloacetate (M00011)
Gluconeogenesis, oxaloacetate => fructose-6P (M00003)
Citrate cycle (TCA cycle, Krebs cycle) (M00009)
Pyruvate oxidation, pyruvate => acetyl-CoA (M00307)

## Related pathways
Glycolysis / Gluconeogenesis; Ascorbate and aldarate metabolism; Fatty acid biosynthesis; Fatty acid elongation; Fatty acid degradation; Oxidative phosphorylation; Arginine biosynthesis; Alanine, aspartate and glutamate metabolism; Valine, leucine and isoleucine degradation; Tyrosine metabolism; D-Amino acid metabolism; Glyoxylate and dicarboxylate metabolism
